Valine biosynthesis

Organism: Pinus taeda
Source: Plant Reactome R-PTA-1119600; GO: L-valine biosynthetic process (GO:0009099)

Inferred computationally, by protein orthology, from the curated rice pathway; names of forms and residue numbers follow that pathway's proteins.

Parent pathway: Amino acid biosynthesis

Steps in order:

Reaction 1: acetolactate synthase
Equation: 2 PYR => 2-acetolactate + CO2
Location: cytosol
Enzyme or catalyst: acetolactate synthase, acetolactate synthase activity (EC 2.2.1.6)
Where:
  PYR = pyruvate
  2-acetolactate = (2S)-2-hydroxy-2-methyl-3-oxobutanoic acid
  acetolactate synthase = any of PITA_000020381-RA, Homologues of thiamine pyrophosphate enzyme (LOC_OS02G30630.1), PITA_000015672-RA, PITA_000007916-RA
  Homologues of thiamine pyrophosphate enzyme (LOC_OS02G30630.1) = any of PITA_000076086-RA, PITA_000058882-RA, PITA_000093007-RA
Next: step 2

Reaction 2: ketol-acid reductoisomerase
Equation: 2-acetolactate + NADPH + H+ => 2,3-dihydroxy-isovalerate + NADP+
Location: cytosol
Enzyme or catalyst: Homologues of ketol-acid reductoisomerase (LOC_OS05G49800.1), ketol-acid reductoisomerase activity (EC 1.1.1.86)
Where:
  2,3-dihydroxy-isovalerate = (R)-2,3-dihydroxy-3-methylbutanoic acid
  Homologues of ketol-acid reductoisomerase (LOC_OS05G49800.1) = any of PITA_000009028-RA, PITA_000003787-RA
Next: step 3

Reaction 3: dihydroxy-acid dehydratase
Equation: 2,3-dihydroxy-isovalerate => H2O + KIV
Location: cytosol
Enzyme or catalyst: PITA_000017767-RA, dihydroxy-acid dehydratase activity (EC 4.2.1.9)
Where:
  KIV = 3-methyl-2-oxobutanoate
Next: step 4
Leads on, in another pathway, to: 2-isopropylmalate synthase (in Leucine biosynthesis); Branched-chain amino acid aminotransferase (in Pantothenate biosynthesis I)

Reaction 4: branched-chain amino acid aminotransferase - reverse
Equation: L-Glu + KIV => L-Val + 2OG
Location: cytosol
Where:
  L-Glu = L-glutamate(1-)
  L-Val = L-valine zwitterion
  2OG = 2-oxoglutarate(2-)

Genes (9): PITA_000003787-RA, PITA_000007916-RA, PITA_000009028-RA, PITA_000015672-RA, PITA_000017767-RA, PITA_000020381-RA, PITA_000058882-RA, PITA_000076086-RA, PITA_000093007-RA